Multi-process regulation > circadian clock system > evening element regulation > Evening Complex (EC) > component ELF3
Selaginella moellendorffii, MapMan bin assignment (PLAZA 5.0)

Identifier: 27.1.6.3.2
Parent bin: Multi-process regulation > circadian clock system > evening element regulation > Evening Complex (EC)

Genes assigned to this bin (2):
- SMO115G0085
- SMO141G0083
